# Protein modification

Organism: Salvia bowleyana
Source: MapMan bin assignment (PLAZA 5.0)

Protein modification > glycosylation (81):
- SalBow3G4083
- SalBow1G4868
- SalBow2G2507
- SalBow6G0395
- SalBow5G3404
- SalBow3G0187
- SalBow5G1666
- SalBow6G6782
- SalBow5G5749
- SalBow8G4863
- SalBow4G1289
- SalBow5G0012
- SalBow3G0764
- SalBow8G4638
- SalBow1G2358
- SalBow1G3072
- SalBow8G5594
- SalBow7G1122
- SalBow4G2854
- SalBow3G3948
- SalBow1G7612
- SalBow4G2551
- SalBow6G1111
- SalBow7G0508
- SalBow5G1254
- SalBow1G4905
- SalBow5G4057
- SalBow8G2900
- SalBow6G0056
- SalBow5G0233
- SalBow3G4494
- SalBow4G2413
- SalBow6G6828
- SalBow4G0483
- SalBow1G5214
- SalBow3G3347
- SalBow7G0111
- SalBow5G1556
- SalBow1G6620
- SalBow6G1264
- SalBow8G5228
- SalBow3G1829
- SalBow4G0752
- SalBow6G7055
- SalBow2G1967
- SalBow3G4415
- SalBow4G2433
- SalBow6G2079
- SalBow8G0163
- SalBow1G8205
- SalBow6G0229
- SalBow8G4260
- SalBow2G2696
- SalBow8G5109
- SalBow8G0066
- SalBow5G2247
- SalBow3G1333
- SalBow5G4694
- SalBow6G3465
- SalBow6G3816
- SalBow4G0461
- SalBow7G1725
- SalBow7G1872
- SalBow1G0530
- SalBow6G1876
- SalBow7G2995
- SalBow7G0883
- SalBow4G2015
- SalBow6G3366
- SalBow2G1947
- SalBow5G3169
- SalBow5G2049
- SalBow8G1568
- SalBow5G3904
- SalBow8G5585
- SalBow7G3206
- SalBow1G2954
- SalBow5G5474
- SalBow5G2665
- SalBow6G7174
- SalBow1G3071

Protein modification > methylation (3):
- SalBow1G6947
- SalBow4G0535
- SalBow6G6450

Protein modification > targeting peptide maturation (48):
SalBow1G0201, SalBow1G0252, SalBow1G0530, SalBow1G1353, SalBow1G2649, SalBow1G3870, SalBow1G3957, SalBow1G4273, SalBow1G6722, SalBow1G7074, SalBow1G7639, SalBow2G0798, SalBow2G0821, SalBow2G0905, SalBow2G0972, SalBow3G3205, SalBow3G3347, SalBow3G3360, SalBow3G4445, SalBow3G4495, SalBow4G0683, SalBow4G1780, SalBow5G0434, SalBow5G1640, SalBow5G3830,
SalBow5G4242, SalBow5G4596, SalBow6G0036, SalBow6G0208, SalBow6G0374, SalBow6G1938, SalBow6G2799, SalBow6G3467, SalBow6G4323, SalBow6G5356, SalBow6G5628, SalBow6G6179, SalBow6G6562, SalBow7G2816, SalBow7G2903, SalBow7G3902, SalBow7G4202, SalBow8G1215, SalBow8G1447, SalBow8G2826, SalBow8G3103, SalBow8G3351, SalBow8G3707

Protein modification > cysteine disulfide formation (19):
SalBow3G0555 SalBow3G4480 SalBow4G2238 SalBow7G4695 SalBow7G0535 SalBow3G1645 SalBow7G0145 SalBow3G0105 SalBow7G4351 SalBow6G5801 SalBow6G2673 SalBow1G7178 SalBow7G3978 SalBow6G6323 SalBow1G5438 SalBow8G3356 SalBow1G3887 SalBow6G3975 SalBow6G1186

Protein modification > protein folding (47):
SalBow1G3833, SalBow1G4305, SalBow1G4936, SalBow1G5123, SalBow1G6080, SalBow2G0532, SalBow2G0597, SalBow2G1141, SalBow2G2341, SalBow2G2657, SalBow2G3570, SalBow3G0531, SalBow3G1277, SalBow3G2526, SalBow3G3608, SalBow3G3765, SalBow3G3978, SalBow3G4002, SalBow3G4068, SalBow3G4119, SalBow4G0098, SalBow4G3260, SalBow5G0762, SalBow5G0888, SalBow5G0960,
SalBow5G1508, SalBow5G1831, SalBow5G3617, SalBow5G3726, SalBow5G4519, SalBow6G0120, SalBow6G0133, SalBow6G0853, SalBow6G1985, SalBow6G2280, SalBow6G3351, SalBow6G4024, SalBow6G5620, SalBow6G7064, SalBow7G3299, SalBow7G4118, SalBow8G2238, SalBow8G2887, SalBow8G3269, SalBow8G3846, SalBow8G4011, SalBow8G4839

Protein modification > acetylation (12):
SalBow4G3298, SalBow3G0053, SalBow8G2197, SalBow7G3927, SalBow8G2141, SalBow6G0878, SalBow6G1090, SalBow2G1321, SalBow1G1849, SalBow4G2092, SalBow4G2249, SalBow2G0578

Protein modification > lipidation (62):
SalBow1G0427, SalBow1G0631, SalBow1G2481, SalBow1G2796, SalBow1G4039, SalBow1G4445, SalBow1G4548, SalBow1G5331, SalBow1G5751, SalBow1G5912, SalBow1G6099, SalBow1G6580, SalBow1G6765, SalBow1G7315, SalBow2G0549, SalBow2G2153, SalBow2G2706, SalBow3G1851, SalBow3G3653, SalBow3G4461, SalBow4G1179, SalBow4G2335, SalBow5G0018, SalBow5G0150, SalBow5G1401,
SalBow5G4501, SalBow6G0459, SalBow6G0951, SalBow6G0969, SalBow6G0983, SalBow6G1311, SalBow6G1717, SalBow6G2872, SalBow6G3383, SalBow6G3386, SalBow6G3389, SalBow6G3524, SalBow6G3716, SalBow6G3781, SalBow6G4088, SalBow6G4178, SalBow6G4274, SalBow6G4332, SalBow6G5471, SalBow6G6016, SalBow6G6031, SalBow6G6227, SalBow6G6255, SalBow6G6268, SalBow6G6342,
SalBow6G6561, SalBow6G6846, SalBow6G7105, SalBow6G7131, SalBow6G7173, SalBow7G2092, SalBow7G2764, SalBow7G2849, SalBow8G0269, SalBow8G0576, SalBow8G2778, SalBow8G2909

Protein modification > phosphorylation (901):
SalBow1G0021, SalBow1G0026, SalBow1G0175, SalBow1G0246, SalBow1G0280, SalBow1G0544, SalBow1G0560, SalBow1G0595, SalBow1G0713, SalBow1G0714, SalBow1G0725, SalBow1G0796, SalBow1G0897, SalBow1G0985, SalBow1G1006, SalBow1G1029, SalBow1G1030, SalBow1G1461, SalBow1G1521, SalBow1G1525, SalBow1G1528, SalBow1G1626, SalBow1G1629, SalBow1G1631, SalBow1G1676,
SalBow1G1711, SalBow1G1712, SalBow1G1721, SalBow1G1767, SalBow1G1776, SalBow1G1817, SalBow1G1826, SalBow1G1844, SalBow1G2004, SalBow1G2050, SalBow1G2123, SalBow1G2188, SalBow1G2200, SalBow1G2228, SalBow1G2343, SalBow1G2369, SalBow1G2458, SalBow1G2473, SalBow1G2529, SalBow1G2594, SalBow1G2710, SalBow1G2972, SalBow1G3016, SalBow1G3060, SalBow1G3101,
SalBow1G3171, SalBow1G3192, SalBow1G3358, SalBow1G3398, SalBow1G3402, SalBow1G3462, SalBow1G3468, SalBow1G3584, SalBow1G3589, SalBow1G3606, SalBow1G3639, SalBow1G3664, SalBow1G3750, SalBow1G3862, SalBow1G3872, SalBow1G3873, SalBow1G3885, SalBow1G3956, SalBow1G4016, SalBow1G4071, SalBow1G4083, SalBow1G4223, SalBow1G4252, SalBow1G4387, SalBow1G4448,
SalBow1G4495, SalBow1G4640, SalBow1G4678, SalBow1G4846, SalBow1G4855, SalBow1G4883, SalBow1G4892, SalBow1G5156, SalBow1G5225, SalBow1G5251, SalBow1G5282, SalBow1G5311, SalBow1G5400, SalBow1G5477, SalBow1G5687, SalBow1G5696, SalBow1G5705, SalBow1G5777, SalBow1G5900, SalBow1G6042, SalBow1G6271, SalBow1G6377, SalBow1G6390, SalBow1G6434, SalBow1G6457,
SalBow1G6464, SalBow1G6481, SalBow1G6508, SalBow1G6517, SalBow1G6528, SalBow1G6605, SalBow1G6631, SalBow1G6716, SalBow1G6824, SalBow1G6869, SalBow1G6922, SalBow1G6979, SalBow1G7160, SalBow1G7214, SalBow1G7274, SalBow1G7468, SalBow1G7478, SalBow1G7504, SalBow1G7530, SalBow1G7553, SalBow1G7682, SalBow1G7744, SalBow1G7847, SalBow1G7859, SalBow1G8009,
SalBow1G8034, SalBow1G8129, SalBow1G8143, SalBow1G8165, SalBow1G8351, SalBow1G8363, SalBow1G8364, SalBow1G8417, SalBow1G8426, SalBow1G8573, SalBow1G8604, SalBow1G8607, SalBow1G8649, SalBow1G8696, SalBow2G0034, SalBow2G0045, SalBow2G0069, SalBow2G0077, SalBow2G0112, SalBow2G0294, SalBow2G0338, SalBow2G0385, SalBow2G0651, SalBow2G0652, SalBow2G0667,
SalBow2G0795, SalBow2G0898, SalBow2G1038, SalBow2G1082, SalBow2G1100, SalBow2G1234, SalBow2G1261, SalBow2G1291, SalBow2G1312, SalBow2G1325, SalBow2G1336, SalBow2G1462, SalBow2G1549, SalBow2G1709, SalBow2G1793, SalBow2G1800, SalBow2G1801, SalBow2G1810, SalBow2G1814, SalBow2G1843, SalBow2G1851, SalBow2G1855, SalBow2G1856, SalBow2G1927, SalBow2G1946,
SalBow2G1982, SalBow2G2057, SalBow2G2079, SalBow2G2098, SalBow2G2191, SalBow2G2195, SalBow2G2249, SalBow2G2373, SalBow2G2467, SalBow2G2500, SalBow2G2752, SalBow2G2788, SalBow2G2801, SalBow2G2824, SalBow2G2884, SalBow2G3073, SalBow2G3111, SalBow2G3132, SalBow2G3260, SalBow2G3297, SalBow2G3311, SalBow2G3368, SalBow2G3396, SalBow2G3483, SalBow2G3544,
SalBow2G3550, SalBow2G3584, SalBow2G3607, SalBow2G3620, SalBow3G0057, SalBow3G0138, SalBow3G0171, SalBow3G0194, SalBow3G0288, SalBow3G0296, SalBow3G0333, SalBow3G0348, SalBow3G0414, SalBow3G0453, SalBow3G0474, SalBow3G0520, SalBow3G0567, SalBow3G0629, SalBow3G0668, SalBow3G0818, SalBow3G0824, SalBow3G0844, SalBow3G0860, SalBow3G0908, SalBow3G1107,
SalBow3G1108, SalBow3G1195, SalBow3G1219, SalBow3G1267, SalBow3G1324, SalBow3G1490, SalBow3G1553, SalBow3G1558, SalBow3G1563, SalBow3G1647, SalBow3G1677, SalBow3G1696, SalBow3G1787, SalBow3G1894, SalBow3G1988, SalBow3G1992, SalBow3G1999, SalBow3G2014, SalBow3G2015, SalBow3G2048, SalBow3G2078, SalBow3G2165, SalBow3G2264, SalBow3G2283, SalBow3G2332,
SalBow3G2376, SalBow3G2445, SalBow3G2495, SalBow3G2506, SalBow3G2590, SalBow3G2619, SalBow3G2628, SalBow3G2709, SalBow3G2932, SalBow3G2944, SalBow3G2949, SalBow3G2954, SalBow3G2961, SalBow3G3012, SalBow3G3021, SalBow3G3030, SalBow3G3044, SalBow3G3145, SalBow3G3249, SalBow3G3274, SalBow3G3306, SalBow3G3390, SalBow3G3395, SalBow3G3416, SalBow3G3457,
SalBow3G3491, SalBow3G3568, SalBow3G3687, SalBow3G3789, SalBow3G3888, SalBow3G3954, SalBow3G4019, SalBow3G4117, SalBow3G4180, SalBow3G4211, SalBow3G4218, SalBow3G4223, SalBow3G4253, SalBow3G4422, SalBow3G4505, SalBow3G4506, SalBow3G4532, SalBow3G4565, SalBow3G4619, SalBow3G4640, SalBow3G4667, SalBow4G0022, SalBow4G0107, SalBow4G0187, SalBow4G0272,
SalBow4G0275, SalBow4G0301, SalBow4G0307, SalBow4G0354, SalBow4G0424, SalBow4G0498, SalBow4G0517, SalBow4G0545, SalBow4G0781, SalBow4G0873, SalBow4G0925, SalBow4G0932, SalBow4G0964, SalBow4G0996, SalBow4G1005, SalBow4G1022, SalBow4G1093, SalBow4G1096, SalBow4G1099, SalBow4G1340, SalBow4G1395, SalBow4G1407, SalBow4G1473, SalBow4G1533, SalBow4G1535,
SalBow4G1563, SalBow4G1705, SalBow4G1736, SalBow4G1796, SalBow4G1829, SalBow4G1853, SalBow4G2009, SalBow4G2020, SalBow4G2118, SalBow4G2241, SalBow4G2276, SalBow4G2337, SalBow4G2357, SalBow4G2432, SalBow4G2487, SalBow4G2528, SalBow4G2627, SalBow4G2642, SalBow4G2644, SalBow4G2779, SalBow4G2910, SalBow4G2999, SalBow4G3012, SalBow4G3020, SalBow4G3031,
SalBow4G3081, SalBow4G3091, SalBow4G3093, SalBow4G3125, SalBow4G3130, SalBow4G3163, SalBow4G3185, SalBow4G3269, SalBow4G3272, SalBow4G3280, SalBow4G3314, SalBow4G3328, SalBow4G3331, SalBow5G0121, SalBow5G0132, SalBow5G0146, SalBow5G0241, SalBow5G0300, SalBow5G0315, SalBow5G0461, SalBow5G0615, SalBow5G0659, SalBow5G0791, SalBow5G0802, SalBow5G0832,
SalBow5G0857, SalBow5G0891, SalBow5G0896, SalBow5G0902, SalBow5G0913, SalBow5G0950, SalBow5G1041, SalBow5G1063, SalBow5G1088, SalBow5G1096, SalBow5G1127, SalBow5G1149, SalBow5G1160, SalBow5G1166, SalBow5G1167, SalBow5G1246, SalBow5G1285, SalBow5G1340, SalBow5G1423, SalBow5G1434, SalBow5G1484, SalBow5G1531, SalBow5G1616, SalBow5G1691, SalBow5G1693,
SalBow5G1695, SalBow5G1750, SalBow5G1774, SalBow5G1779, SalBow5G1793, SalBow5G1907, SalBow5G1918, SalBow5G1919, SalBow5G1989, SalBow5G2131, SalBow5G2257, SalBow5G2297, SalBow5G2304, SalBow5G2365, SalBow5G2445, SalBow5G2479, SalBow5G2494, SalBow5G2542, SalBow5G2630, SalBow5G2728, SalBow5G2765, SalBow5G2776, SalBow5G2785, SalBow5G2787, SalBow5G2824,
SalBow5G2947, SalBow5G3042, SalBow5G3065, SalBow5G3105, SalBow5G3162, SalBow5G3270, SalBow5G3383, SalBow5G3400, SalBow5G3452, SalBow5G3499, SalBow5G3548, SalBow5G3665, SalBow5G3679, SalBow5G3717, SalBow5G3739, SalBow5G3765, SalBow5G4017, SalBow5G4208, SalBow5G4209, SalBow5G4316, SalBow5G4339, SalBow5G4438, SalBow5G4440, SalBow5G4538, SalBow5G4551,
SalBow5G4613, SalBow5G4619, SalBow5G4682, SalBow5G4690, SalBow5G4696, SalBow5G4763, SalBow5G4819, SalBow5G4828, SalBow5G4954, SalBow5G4994, SalBow5G5003, SalBow5G5032, SalBow5G5041, SalBow5G5071, SalBow5G5171, SalBow5G5198, SalBow5G5282, SalBow5G5290, SalBow5G5298, SalBow5G5329, SalBow5G5341, SalBow5G5345, SalBow5G5413, SalBow5G5479, SalBow5G5492,
SalBow5G5507, SalBow5G5521, SalBow5G5541, SalBow5G5585, SalBow5G5627, SalBow5G5678, SalBow5G5687, SalBow5G5718, SalBow5G5733, SalBow6G0059, SalBow6G0109, SalBow6G0117, SalBow6G0176, SalBow6G0200, SalBow6G0230, SalBow6G0281, SalBow6G0283, SalBow6G0294, SalBow6G0339, SalBow6G0349, SalBow6G0355, SalBow6G0392, SalBow6G0396, SalBow6G0454, SalBow6G0639,
SalBow6G0661, SalBow6G0778, SalBow6G0843, SalBow6G0854, SalBow6G0915, SalBow6G0916, SalBow6G0940, SalBow6G0982, SalBow6G1033, SalBow6G1035, SalBow6G1048, SalBow6G1089, SalBow6G1246, SalBow6G1289, SalBow6G1481, SalBow6G1511, SalBow6G1530, SalBow6G1611, SalBow6G1632, SalBow6G1816, SalBow6G1833, SalBow6G1871, SalBow6G1925, SalBow6G2142, SalBow6G2187,
SalBow6G2232, SalBow6G2291, SalBow6G2351, SalBow6G2409, SalBow6G2441, SalBow6G2453, SalBow6G2530, SalBow6G2539, SalBow6G2579, SalBow6G2611, SalBow6G2658, SalBow6G2686, SalBow6G2703, SalBow6G2743, SalBow6G2751, SalBow6G2761, SalBow6G2770, SalBow6G3007, SalBow6G3012, SalBow6G3029, SalBow6G3074, SalBow6G3087, SalBow6G3111, SalBow6G3137, SalBow6G3138,
SalBow6G3236, SalBow6G3285, SalBow6G3331, SalBow6G3410, SalBow6G3512, SalBow6G3513, SalBow6G3545, SalBow6G3546, SalBow6G3583, SalBow6G3657, SalBow6G3687, SalBow6G3704, SalBow6G3732, SalBow6G3733, SalBow6G3765, SalBow6G3900, SalBow6G3908, SalBow6G3997, SalBow6G4005, SalBow6G4085, SalBow6G4095, SalBow6G4099, SalBow6G4120, SalBow6G4148, SalBow6G4176,
SalBow6G4197, SalBow6G4208, SalBow6G4252, SalBow6G4440, SalBow6G4449, SalBow6G4498, SalBow6G4538, SalBow6G4556, SalBow6G4570, SalBow6G4636, SalBow6G4696, SalBow6G4901, SalBow6G4905, SalBow6G4938, SalBow6G5013, SalBow6G5033, SalBow6G5047, SalBow6G5063, SalBow6G5183, SalBow6G5223, SalBow6G5242, SalBow6G5271, SalBow6G5289, SalBow6G5311, SalBow6G5317,
SalBow6G5320, SalBow6G5460, SalBow6G5501, SalBow6G5640, SalBow6G5651, SalBow6G5655, SalBow6G5662, SalBow6G5671, SalBow6G5716, SalBow6G5809, SalBow6G5840, SalBow6G5901, SalBow6G6107, SalBow6G6252, SalBow6G6294, SalBow6G6366, SalBow6G6375, SalBow6G6389, SalBow6G6537, SalBow6G6707, SalBow6G6738, SalBow6G6761, SalBow6G6862, SalBow6G7010, SalBow6G7022,
SalBow6G7086, SalBow6G7126, SalBow6G7146, SalBow6G7180, SalBow6G7228, SalBow6G7268, SalBow7G0036, SalBow7G0037, SalBow7G0041, SalBow7G0080, SalBow7G0106, SalBow7G0192, SalBow7G0194, SalBow7G0197, SalBow7G0262, SalBow7G0280, SalBow7G0304, SalBow7G0448, SalBow7G0466, SalBow7G0467, SalBow7G0476, SalBow7G0526, SalBow7G0531, SalBow7G0552, SalBow7G0595,
SalBow7G0628, SalBow7G0658, SalBow7G0660, SalBow7G0666, SalBow7G0707, SalBow7G0782, SalBow7G0794, SalBow7G0806, SalBow7G0831, SalBow7G0846, SalBow7G0850, SalBow7G0901, SalBow7G0911, SalBow7G0953, SalBow7G0990, SalBow7G1061, SalBow7G1080, SalBow7G1119, SalBow7G1161, SalBow7G1168, SalBow7G1188, SalBow7G1249, SalBow7G1256, SalBow7G1433, SalBow7G1449,
SalBow7G1454, SalBow7G1538, SalBow7G1540, SalBow7G1541, SalBow7G1547, SalBow7G1562, SalBow7G1592, SalBow7G1602, SalBow7G1613, SalBow7G1624, SalBow7G1638, SalBow7G1643, SalBow7G1645, SalBow7G1659, SalBow7G1668, SalBow7G1819, SalBow7G1864, SalBow7G1868, SalBow7G1949, SalBow7G1959, SalBow7G1996, SalBow7G2008, SalBow7G2044, SalBow7G2057, SalBow7G2077,
SalBow7G2085, SalBow7G2105, SalBow7G2159, SalBow7G2232, SalBow7G2269, SalBow7G2284, SalBow7G2346, SalBow7G2347, SalBow7G2368, SalBow7G2395, SalBow7G2440, SalBow7G2458, SalBow7G2482, SalBow7G2538, SalBow7G2591, SalBow7G2640, SalBow7G2654, SalBow7G2724, SalBow7G2739, SalBow7G2746, SalBow7G2749, SalBow7G2752, SalBow7G2763, SalBow7G2789, SalBow7G2798,
SalBow7G2809, SalBow7G2857, SalBow7G2933, SalBow7G2935, SalBow7G2946, SalBow7G2947, SalBow7G2978, SalBow7G2979, SalBow7G3027, SalBow7G3039, SalBow7G3043, SalBow7G3086, SalBow7G3090, SalBow7G3096, SalBow7G3174, SalBow7G3192, SalBow7G3215, SalBow7G3248, SalBow7G3271, SalBow7G3272, SalBow7G3279, SalBow7G3307, SalBow7G3323, SalBow7G3347, SalBow7G3360,
SalBow7G3395, SalBow7G3404, SalBow7G3465, SalBow7G3469, SalBow7G3524, SalBow7G3540, SalBow7G3557, SalBow7G3587, SalBow7G3636, SalBow7G3654, SalBow7G3678, SalBow7G3834, SalBow7G3848, SalBow7G3862, SalBow7G3865, SalBow7G3876, SalBow7G4055, SalBow7G4101, SalBow7G4154, SalBow7G4205, SalBow7G4228, SalBow7G4296, SalBow7G4299, SalBow7G4303, SalBow7G4330,
SalBow7G4357, SalBow7G4372, SalBow7G4407, SalBow7G4433, SalBow7G4436, SalBow7G4461, SalBow7G4517, SalBow7G4666, SalBow7G4702, SalBow7G4703, SalBow7G4744, SalBow7G4754, SalBow7G4785, SalBow7G4808, SalBow7G4835, SalBow7G4842, SalBow7G4843, SalBow7G4845, SalBow8G0014, SalBow8G0016, SalBow8G0046, SalBow8G0050, SalBow8G0160, SalBow8G0215, SalBow8G0238,
SalBow8G0250, SalBow8G0275, SalBow8G0301, SalBow8G0333, SalBow8G0487, SalBow8G0513, SalBow8G0514, SalBow8G0577, SalBow8G0586, SalBow8G0623, SalBow8G0717, SalBow8G0759, SalBow8G0855, SalBow8G0864, SalBow8G0915, SalBow8G0942, SalBow8G1032, SalBow8G1066, SalBow8G1080, SalBow8G1118, SalBow8G1119, SalBow8G1120, SalBow8G1136, SalBow8G1282, SalBow8G1359,
SalBow8G1450, SalBow8G1463, SalBow8G1492, SalBow8G1648, SalBow8G1679, SalBow8G1680, SalBow8G1819, SalBow8G1864, SalBow8G1866, SalBow8G1932, SalBow8G1934, SalBow8G1938, SalBow8G2033, SalBow8G2109, SalBow8G2115, SalBow8G2154, SalBow8G2192, SalBow8G2211, SalBow8G2370, SalBow8G2437, SalBow8G2450, SalBow8G2545, SalBow8G2594, SalBow8G2643, SalBow8G2704,
SalBow8G2740, SalBow8G2805, SalBow8G2898, SalBow8G2910, SalBow8G2985, SalBow8G3054, SalBow8G3087, SalBow8G3293, SalBow8G3380, SalBow8G3448, SalBow8G3462, SalBow8G3478, SalBow8G3554, SalBow8G3670, SalBow8G3684, SalBow8G3770, SalBow8G3841, SalBow8G3874, SalBow8G3891, SalBow8G3917, SalBow8G3960, SalBow8G4027, SalBow8G4041, SalBow8G4042, SalBow8G4078,
SalBow8G4200, SalBow8G4292, SalBow8G4326, SalBow8G4345, SalBow8G4377, SalBow8G4476, SalBow8G4516, SalBow8G4539, SalBow8G4566, SalBow8G4622, SalBow8G4650, SalBow8G4677, SalBow8G4696, SalBow8G4803, SalBow8G5009, SalBow8G5041, SalBow8G5087, SalBow8G5125, SalBow8G5179, SalBow8G5209, SalBow8G5259, SalBow8G5393, SalBow8G5410, SalBow8G5527, SalBow8G5601,
SalBow8G5624

Protein modification > ADP-ribosylation (5):
SalBow3G2153, SalBow3G3320, SalBow4G1626, SalBow4G1745, SalBow6G6699

Protein modification > tyrosine sulfation (1):
SalBow3G4114

Protein modification > S-nitrosylation (4):
SalBow4G2185 SalBow8G1325 SalBow8G3475 SalBow8G4785

Protein modification > S-glutathionylation (31):
SalBow6G6504, SalBow2G0156, SalBow7G0786, SalBow5G3696, SalBow5G3839, SalBow8G1111, SalBow8G5345, SalBow8G3906, SalBow3G2086, SalBow4G0408, SalBow4G1071, SalBow7G1662, SalBow2G2983, SalBow8G4688, SalBow5G2347, SalBow3G2843, SalBow1G7958, SalBow4G3048, SalBow5G1642, SalBow7G3244, SalBow1G6472, SalBow6G3367, SalBow8G5227, SalBow7G1839, SalBow6G6239,
SalBow5G4886, SalBow6G1726, SalBow7G4373, SalBow5G0616, SalBow7G1317, SalBow2G3017

Protein modification > hydroxylation (9):
- SalBow6G4789
- SalBow3G4281
- SalBow2G3408
- SalBow6G3556
- SalBow2G1268
- SalBow5G0786
- SalBow1G5544
- SalBow1G8123
- SalBow7G0235

Identifier: 18
Child terms with annotated genes: Protein modification > glycosylation (81); Protein modification > methylation (3); Protein modification > targeting peptide maturation (48); Protein modification > cysteine disulfide formation (19); Protein modification > protein folding (47); Protein modification > acetylation (12); Protein modification > lipidation (62); Protein modification > phosphorylation (901); Protein modification > ADP-ribosylation (5); Protein modification > tyrosine sulfation (1); Protein modification > S-nitrosylation (4); Protein modification > S-glutathionylation (31); Protein modification > hydroxylation (9)
